Urate degradation in Rhynchosporium graminicola

Class: Purine metabolism. Proteins placed by automatic annotation (unreviewed entries).

Sub-pathway: (S)-allantoin from urate
Step 1 of 3: factor independent urate hydroxylase (EC 1.7.3.3). Genes: RCO7_05236 (A0A1E1L646)
  urate + O2 + H2O = 5-hydroxyisourate + H2O2 [RHEA:21368]
